# DNA replication - Oceanihabitans sp. IOP_32
KEGG pathway oci03030
Organism: Oceanihabitans sp. IOP_32 (Prokaryotes > Bacteria > Bacteroidota > Oceanihabitans)
Derived from the reference map by orthology, which does not show that the pathway is active here.
Only part of this genome's gene assignments is listed here.
Class: Genetic Information Processing > Replication and repair

[Genes]
- ligA (FEZ18_14580): NAD-dependent DNA ligase LigA [K01972; EC 6.5.1.2]
- dnaB (FEZ18_00780): replicative DNA helicase [K02314; EC 5.6.2.3]
- dnaG (FEZ18_02690): DNA primase [K02316; EC 2.7.7.101]
- FEZ18_03415: DNA primase [K02316; EC 2.7.7.101]
- FEZ18_03460: DNA primase [K02316; EC 2.7.7.101]
- polA (FEZ18_05540): DNA polymerase I [K02335; EC 2.7.7.7]
- FEZ18_00345: DNA polymerase III subunit alpha [K02337; EC 2.7.7.7]
- dnaN (FEZ18_00080): DNA polymerase III subunit beta [K02338; EC 2.7.7.7]
- holA (FEZ18_13715): DNA polymerase III subunit delta [K02340; EC 2.7.7.7]
- FEZ18_06530: DNA polymerase III subunit delta' [K02341; EC 2.7.7.7]
- FEZ18_00360: DNA polymerase III subunit epsilon [K02342; EC 2.7.7.7]
- FEZ18_10680: 3'-5' exonuclease [K02342; EC 2.7.7.7]
- FEZ18_11780: exonuclease [K02342; EC 2.7.7.7]
- FEZ18_13025: 3'-5' exonuclease [K02342; EC 2.7.7.7]
- dnaX (FEZ18_12660): DNA polymerase III subunit gamma/tau [K02343; EC 2.7.7.7]
- FEZ18_07520: ribonuclease H [K03469; EC 3.1.26.4]
- FEZ18_08820: ribonuclease HII [K03470; EC 3.1.26.4]
